MapMan bin: Polyamine metabolism > putrescine biosynthesis > plastidial/nuclear pathway > agmatine iminohydrolase
Species: Eucalyptus grandis
Database: MapMan bin assignment (PLAZA 5.0)
Identifier: 8.1.1.2
Parent bin: Polyamine metabolism > putrescine biosynthesis > plastidial/nuclear pathway

Genes assigned to this bin (1):
- LOC104421171 (agmatine deiminase)
